CDP-diacylglycerol biosynthesis in Leishmania braziliensis

Class: Phospholipid metabolism. Proteins placed by automatic annotation (unreviewed entries).

Sub-pathway: CDP-diacylglycerol from sn-glycerol 3-phosphate
Step 3 of 3: phosphatidate cytidylyltransferase (EC 2.7.7.41). Genes: LBRM_26_1640 (A4HF17), LBRM_32_3110 (A4HKS8)
  a 1,2-diacyl-sn-glycero-3-phosphate + CTP + H(+) = a CDP-1,2-diacyl-sn-glycerol + diphosphate [RHEA:16229]
